Organism: Fusarium culmorum. Proteins placed by automatic annotation (unreviewed entries).

Other members. Genes: FCULG_00002257 (A0A2T4GN77), FCULG_00005684 (A0A2T4GVM5)

Pathway: glycerol degradation via glycerol kinase pathway (polyol metabolism) in Fusarium culmorum.
